Protoheme biosynthesis in Oceanobacillus sojae

Class: Porphyrin-containing compound metabolism. Proteins placed by automatic annotation (unreviewed entries).

Member: coproporphyrinogen III oxidase (coproporphyrin-forming) (EC 1.3.3.15). Genes: hemY (OSO01_03960, A0A511ZDX5)
  coproporphyrinogen III + 3 O2 = coproporphyrin III + 3 H2O2 [RHEA:43436]
Member: coproporphyrin ferrochelatase (EC 4.99.1.9). Genes: hemH_1 (OSO01_03970, A0A511ZDX8), hemH_2 (OSO01_44280, A0A511ZQM3)
  Fe-coproporphyrin III + 2 H(+) = coproporphyrin III + Fe(2+) [RHEA:49572]
